Ligand: MYOC
Organism: Pan troglodytes

Receptors in cell-cell communication lists:
FZD1: listed by ConnectomeDB2025; inferred from the human pair; PMID 19188438
FZD10: listed by ConnectomeDB2025; inferred from the human pair; PMID 19188438
FZD3: listed by ConnectomeDB2025; inferred from the human pair; PMID 19188438
FZD4: listed by ConnectomeDB2025; inferred from the human pair; PMID 19188438
FZD7: listed by ConnectomeDB2025; inferred from the human pair; PMID 19188438